Peroxisome - Solea senegalensis (Senegalese sole)
KEGG pathway ssen04146
Organism: Solea senegalensis (Senegalese sole) (Eukaryotes > Animals > Fishes > other Teleostei)
Projected from a reference pathway through KEGG orthologs, so not all of it need apply to this organism.
Class: Cellular Processes > Transport and catabolism

[Interactions and regulation (reference wiring, genes placed by orthology)]
- pex1 is linked to pex6 (relation type not given).
- pex6 is linked to pex26 (relation type not given).
- pex13 is linked to pex14 (relation type not given).
- pex5/pex5la/122761325 [PEX5] is linked to pex14 (relation type not given).

[Genes]
- idh1 (122762131): isocitrate dehydrogenase [NADP] cytoplasmic [K00031; EC 1.1.1.42]
- 122772621: isocitrate dehydrogenase [NADP], mitochondrial-like [K00031; EC 1.1.1.42]
- idh2 (122775606): isocitrate dehydrogenase [NADP], mitochondrial [K00031; EC 1.1.1.42]
- xdh (122765558): xanthine dehydrogenase/oxidase [K00106; EC 1.17.1.4, 1.17.3.2]
- acox3 (122767149): peroxisomal acyl-coenzyme A oxidase 3 [K00232; EC 1.3.3.6]
- acox1 (122771262): peroxisomal acyl-coenzyme A oxidase 1 isoform X1 [K00232; EC 1.3.3.6]
- ddo (122782735): D-aspartate oxidase [K00272; EC 1.4.3.1]
- 122769218: D-amino-acid oxidase-like [K00273; EC 1.4.3.3]
- pipox (122773916): sarcosine oxidase / L-pipecolate oxidase [K00306; EC 1.5.3.1, 1.5.3.7]
- phyh (122767283): phytanoyl-CoA hydroxylase [K00477; EC 1.14.11.18]
- 122769585: carnitine O-acetyltransferase-like [K00624; EC 2.3.1.7]
- gnpat2 (122783920): glyceronephosphate O-acyltransferase [K00649; EC 2.3.1.42]
- gnpat (122784073): glyceronephosphate O-acyltransferase [K00649; EC 2.3.1.42]
- 122767935: bile acid-CoA:amino acid N-acyltransferase-like [K00659; EC 2.3.1.65, 3.1.2.27, 3.1.2.2]
- 122768787: bile acid-CoA:amino acid N-acyltransferase-like isoform X1 [K00659; EC 2.3.1.65, 3.1.2.27, 3.1.2.2]
- agps (122761274): alkyldihydroxyacetonephosphate synthase [K00803; EC 2.5.1.26]
- agxta (122760683): alanine--glyoxylate and serine--pyruvate aminotransferase a [K00830; EC 2.6.1.44, 2.6.1.45, 2.6.1.51]
- agxtb (122766156): alanine--glyoxylate and serine--pyruvate aminotransferase b [K00830; EC 2.6.1.44, 2.6.1.45, 2.6.1.51]
- 122766189: LOW QUALITY PROTEIN: serine--pyruvate aminotransferase-like [K00830; EC 2.6.1.44, 2.6.1.45, 2.6.1.51]
- 122766194: LOW QUALITY PROTEIN: serine--pyruvate aminotransferase-like [K00830; EC 2.6.1.44, 2.6.1.45, 2.6.1.51]
- mvk (122769040): mevalonate kinase [K00869; EC 2.7.1.36]
- mlycd (122775718): malonyl-CoA decarboxylase, mitochondrial [K01578; EC 4.1.1.9]
- hmgcl (122761257): hydroxymethylglutaryl-CoA lyase, mitochondrial isoform X1 [K01640; EC 4.1.3.4]
- hmgcll1 (122782327): 3-hydroxy-3-methylglutaryl-CoA lyase, cytoplasmic [K01640; EC 4.1.3.4]
- amacr (122758343): alpha-methylacyl-CoA racemase [K01796; EC 5.1.99.4]
- acsl5 (122759388): long-chain-fatty-acid--CoA ligase 5 [K01897; EC 6.2.1.3]
- acsl2 (122769325): long-chain-fatty-acid--CoA ligase 1 [K01897; EC 6.2.1.3]
- acsl1a (122770909): long-chain-fatty-acid--CoA ligase 1a isoform X1 [K01897; EC 6.2.1.3]
- acsl3b (122773472): long-chain-fatty-acid--CoA ligase 3b [K01897; EC 6.2.1.3]
- 122773878: long-chain-fatty-acid--CoA ligase 3-like [K01897; EC 6.2.1.3]
- acsl4a (122778497): long-chain-fatty-acid--CoA ligase 4 [K01897; EC 6.2.1.3]
- 122778858: long-chain-fatty-acid--CoA ligase 1-like [K01897; EC 6.2.1.3]
- acsl6 (122779766): long-chain-fatty-acid--CoA ligase 6 isoform X1 [K01897; EC 6.2.1.3]
- nudt13 (122759209): NAD+ diphosphatase [K03426; EC 3.6.1.22]
- nudt12 (122769015): NAD+ diphosphatase [K03426; EC 3.6.1.22]
- cat (122775997): catalase [K03781; EC 1.11.1.6]
- sod2 (122783977): superoxide dismutase, Fe-Mn family [K04564; EC 1.15.1.1]
- sod1 (122779124): superoxide dismutase, Cu-Zn family [K04565; EC 1.15.1.1]
- abcd1 (122777746): ATP-binding cassette, subfamily D (ALD), member 1 [K05675; EC 7.6.2.4]
- 122767306: ATP-binding cassette, subfamily D (ALD), member 2 [K05676; EC 7.6.2.4]
- abcd3a (122774593): ATP-binding cassette, subfamily D (ALD), member 3 [K05677; EC 7.6.2.4]
- crot (122774220): carnitine O-octanoyltransferase [K05940; EC 2.3.1.137]
- pex2 (122781909): peroxin-2 [K06664; EC 2.3.2.27, 2.3.2.36]
- acaa1 (122761485): acetyl-CoA acyltransferase 1 [K07513; EC 2.3.1.16]
- ehhadh (122765508): peroxisomal bifunctional enzyme isoform X1 [K07514; EC 4.2.1.17, 1.1.1.35, 5.3.3.8]
- 122761238: peroxisomal trans-2-enoyl-CoA reductase [K07753; EC 1.3.1.38]
- pecr (122762427): peroxisomal trans-2-enoyl-CoA reductase [K07753; EC 1.3.1.38]
- zgc:158482 (122772042): very long-chain acyl-CoA synthetase [K08746; EC 6.2.1.-, 6.2.1.3]
- 122776287: very long-chain acyl-CoA synthetase-like [K08746; EC 6.2.1.-, 6.2.1.3]
- scp2a (122772859): sterol carrier protein 2 [K08764; EC 2.3.1.176]
- dhrs4 (122766143): dehydrogenase/reductase SDR family member 4 [K11147; EC 1.1.-.-]
- prdx5 (122779237): peroxiredoxin 5 [K11187; EC 1.11.1.24]
- hao2 (122784667): hydroxyacid oxidase 2 isoform X1 [K11517; EC 1.1.3.15]
- hao1 (122785674): hydroxyacid oxidase 1 [K11517; EC 1.1.3.15]
- acot8 (122768297): acyl-CoA thioesterase 8 [K11992; EC 3.1.2.27]
- hacl1 (122774464): 2-hydroxyacyl-CoA lyase [K12261; EC 4.1.2.63]
- hsd17b4 (122769476): (3R)-3-hydroxyacyl-CoA dehydrogenase / 3a,7a,12a-trihydroxy-5b-cholest-24-enoyl-CoA hydratase / enoyl-CoA hydratase 2 [K12405; EC 1.1.1.-, 4.2.1.107, 4.2.1.119]
- ech1 (122773986): Delta3,5-Delta2,4-dienoyl-CoA isomerase [K12663; EC 5.3.3.21]
- decr2 (122758843): 2,4-dienoyl-CoA reductase [(3E)-enoyl-CoA-producing], peroxisomal [K13237; EC 1.3.1.124]
- eci2 (122776273): Delta3-Delta2-enoyl-CoA isomerase [K13239; EC 5.3.3.8]
- pmvk (122775047): phosphomevalonate kinase [K13273; EC 2.7.4.2]
- prdx2 (122771197): peroxiredoxin-2 [K13279; EC 1.11.1.24]
- prdx1 (122774362): peroxiredoxin-1 [K13279; EC 1.11.1.24]
- gstk1 (122774917): glutathione S-transferase kappa 1 [K13299; EC 2.5.1.18]
- pex3 (122784365): peroxin-3 [K13336]
- pex19 (122782616): peroxin-19 [K13337]
- pex1 (122786527): peroxin-1 [K13338; EC 3.6.4.-]
- pex6 (122771590): peroxin-6 [K13339; EC 3.6.4.-]
- pex26 (122766402): peroxin-26 [K13340]
- 122761325: peroxin-5 [K13342]
- pex5 (122774840): peroxin-5 [K13342]
- pex5la (122780529): peroxin-5 [K13342]
- pex14 (122777451): peroxin-14 [K13343]
- pex13 (122782335): peroxin-13 [K13344]
- pex12 (122785132): peroxin-12 [K13345]
- pex10 (122776647): peroxin-10 [K13346; EC 2.3.2.27]
- pxmp2 (122769076): peroxisomal membrane protein 2 [K13347]
- mpv17l2 (122781266): protein Mpv17 [K13348]
- mpv17 (122784443): protein Mpv17 [K13348]
- 122771162: Mpv17-like protein [K13349]
- si:ch211-120k19.1 (122775002): Mpv17-like protein [K13349]
- 122784853: Mpv17-like protein [K13349]
- pxmp4 (122767644): peroxisomal membrane protein 4 [K13350]
- pex11a (122776129): peroxin-11A [K13351]
- pex11b (122771440): peroxin-11B [K13352]
- pex11g (122780404): peroxin-11C [K13353]
- slc25a17 (122784755): solute carrier family 25 (peroxisomal adenine nucleotide transporter), member 17 [K13354]
- slc25a17l (122785661): solute carrier family 25 (peroxisomal adenine nucleotide transporter), member 17 [K13354]
- nudt19 (122772582): acyl-coenzyme A diphosphatase NUDT19, mitochondrial [K13355; EC 3.6.1.77]
- si:dkey-97m3.1 (122766559): alcohol-forming fatty acyl-CoA reductase [K13356; EC 1.2.1.84]
- far1 (122776011): alcohol-forming fatty acyl-CoA reductase [K13356; EC 1.2.1.84]
- nudt7 (122775843): peroxisomal coenzyme A diphosphatase NUDT7 [K17879; EC 3.6.1.77]
